beta-Alanine metabolism - Pieris rapae (cabbage white)
KEGG pathway prap00410
Organism: Pieris rapae (cabbage white) (Eukaryotes > Animals > Insects > Lepidoptera)
The steps and any description are KEGG's general ones. This genome's genes are matched to them by orthology.
Class: Metabolism > Metabolism of other amino acids

Malonate semialdehyde pathway, propanoyl-CoA => acetyl-CoA (module M00013, complete in this genome)
1) Propanoyl-CoA <=> Propenoyl-CoA. Electron-transferring flavoprotein + Propanoyl-CoA <=> Reduced electron-transferring flavoprotein + Propenoyl-CoA (R04432, EC 1.3.8.1). Catalysed by butyryl-CoA dehydrogenase: Arc42 (110991435). Alternatively: Propanoyl-CoA + Oxygen <=> Propenoyl-CoA + Hydrogen peroxide (R12356, EC 1.3.3.6). Catalysed by acyl-CoA oxidase: 111000787, 111000825, 111000831, 111000832, 110997393, Acox3 (110997399).
2) Propenoyl-CoA <=> 3-Hydroxypropionyl-CoA. 3-Hydroxypropionyl-CoA <=> Propenoyl-CoA + H2O (R03045, EC 4.2.1.17). Catalysed by enoyl-CoA hydratase: Echs1 (110994734); enoyl-CoA hydratase / long-chain 3-hydroxyacyl-CoA dehydrogenase: Mtpalpha (110999633).
3) 3-Hydroxypropionyl-CoA <=> 3-Hydroxypropanoate. 3-Hydroxypropanoate + CoA <=> 3-Hydroxypropionyl-CoA + H2O (R03158, EC 3.1.2.4). Catalysed by 3-hydroxyisobutyryl-CoA hydrolase: Hibch (111004073).
4) 3-Hydroxypropanoate <=> 3-Oxopropanoate. 3-Hydroxypropanoate + NAD+ <=> 3-Oxopropanoate + NADH + H+ (R01608, EC 1.1.1.59). Catalysed by 3-hydroxyisobutyrate/3-hydroxypropionate dehydrogenase: hibadh (111001538).
5) 3-Oxopropanoate => Acetyl-CoA. 3-Oxopropanoate + CoA + NAD+ <=> Acetyl-CoA + CO2 + NADH + H+ (R00705, EC 1.2.1.18, 1.2.1.27). Catalysed by malonate-semialdehyde dehydrogenase (acetylating) / methylmalonate-semialdehyde dehydrogenase: 110996931. Alternatively: 3-Oxopropanoate + CoA + NADP+ <=> Acetyl-CoA + CO2 + NADPH + H+ (R00706, EC 1.2.1.18). Catalysed by malonate-semialdehyde dehydrogenase (acetylating) / methylmalonate-semialdehyde dehydrogenase: 110996931.

Pyrimidine degradation, uracil => beta-alanine, thymine => 3-aminoisobutanoate (module M00046, complete in this genome)
1) Uracil <=> 5,6-Dihydrouracil. 5,6-Dihydrouracil + NADP+ <=> Uracil + NADPH + H+ (R00978, EC 1.3.1.2). Catalysed by dihydropyrimidine dehydrogenase (NADP+): su(r) (111001391).
2) 5,6-Dihydrouracil <=> 3-Ureidopropionate. 5,6-Dihydrouracil + H2O <=> 3-Ureidopropionate (R02269, EC 3.5.2.2). Catalysed by dihydropyrimidinase: CRMP (110995540).
3) 3-Ureidopropionate <=> beta-Alanine. 3-Ureidopropionate + H2O <=> beta-Alanine + CO2 + Ammonia (R00905, EC 3.5.1.6). Catalysed by beta-ureidopropionase: 111004000, 111003207, 111003206.
4) New starting compound: Thymine => (R)-5,6-Dihydrothymine. (R)-5,6-Dihydrothymine + NADP+ <=> Thymine + NADPH + H+ (R01415, EC 1.3.1.2). Catalysed by dihydropyrimidine dehydrogenase (NADP+): su(r).
5) (R)-5,6-Dihydrothymine => (R)-3-Ureidoisobutyrate. (R)-5,6-Dihydrothymine + H2O <=> (R)-3-Ureidoisobutyrate (R03055, EC 3.5.2.2). Catalysed by dihydropyrimidinase: CRMP.
6) (R)-3-Ureidoisobutyrate => (R)-3-Amino-2-methylpropanoate. (R)-3-Ureidoisobutyrate + H2O <=> (R)-3-Amino-2-methylpropanoate + CO2 + Ammonia (R04666, EC 3.5.1.6). Catalysed by beta-ureidopropionase: 111004000, 111003207, 111003206.

Further reactions
- beta-Alanine <=> 3-Oxopropanoate. beta-Alanine + 2-Oxoglutarate <=> 3-Oxopropanoate + L-Glutamate (R00908, EC 2.6.1.19). Catalysed by 4-aminobutyrate aminotransferase / (S)-3-amino-2-methylpropionate transaminase: Gabat (110992699).
- Carnosine => beta-Alanine + L-Histidine. Carnosine + H2O <=> beta-Alanine + L-Histidine (R01166, EC 3.4.13.18). Catalysed by cytosolic nonspecific dipeptidase: Cndp2 (111003138).
- L-Aspartate => beta-Alanine. L-Aspartate <=> beta-Alanine + CO2 (R00489, EC 4.1.1.11, 4.1.1.15). Catalysed by glutamate decarboxylase: Gad1 (110995930); sulfinoalanine decarboxylase / aspartate 1-decarboxylase: black (111003032), 110993033.
- Spermine => Spermidine + 3-Aminopropanal. Spermine + Oxygen + H2O <=> Spermidine + 3-Aminopropanal + Hydrogen peroxide (R09076, EC 1.5.3.16). Catalysed by spermine oxidase: 110993598, 110998286.
- 3-Aminopropanal => beta-Alanine. 3-Aminopropanal + NAD+ + H2O <=> beta-Alanine + NADH + H+ (R00904, EC 1.2.1.3, 1.2.1.5). Catalysed by aldehyde dehydrogenase (NAD+): 111000584, 111003208, 111003209, 110992247, 110997655; aldehyde dehydrogenase (NAD(P)+): Aldh-III (111002674); aldehyde dehydrogenase family 7 member A1: Aldh7A1 (110996914).
- 4-Aminobutyraldehyde => 4-Aminobutanoate. 4-Aminobutyraldehyde + NAD+ + H2O <=> 4-Aminobutanoate + NADH + H+ (R02549, EC 1.2.1.3). Catalysed by aldehyde dehydrogenase (NAD+): 111000584, 111003208, 111003209, 110992247, 110997655; aldehyde dehydrogenase family 7 member A1: Aldh7A1.

Compounds on the reference map, across all species
Acetyl-CoA; L-Aspartate; Malonyl-CoA; beta-Alanine; Propanoyl-CoA; Uracil; L-Histidine; 3-Oxopropanoate; Spermidine; 4-Aminobutanoate; Malonate; Carnosine; 5,6-Dihydrouracil; 4-Aminobutyraldehyde; Spermine; Propynoate; Pantothenate; Propenoyl-CoA; 1,3-Diaminopropane; 3-Hydroxypropanoate; N-Acetyl-beta-alanine; beta-Alanyl-N(pi)-methyl-L-histidine; beta-Alanyl-CoA; 3-Ureidopropionate; D-4'-Phosphopantothenate; Quinolinate; beta-Alanyl-L-arginine; beta-Alanyl-L-lysine; 3-Aminopropanal; 3-Hydroxypropionyl-CoA; beta-Nitropropanoate; 3-Aminopropiononitrile

Modules complete in this genome
- Pyrimidine degradation, uracil => beta-alanine, thymine => 3-aminoisobutanoate (M00046)
- Malonate semialdehyde pathway, propanoyl-CoA => acetyl-CoA (M00013)

Related pathways
- Fatty acid biosynthesis; Pyrimidine metabolism; Alanine, aspartate and glutamate metabolism; Arginine and proline metabolism; Propanoate metabolism; Pantothenate and CoA biosynthesis
